Organism: Helianthus annuus
Source: MapMan bin assignment (PLAZA 5.0)

Genes assigned to this bin (2):
- HanXRQChr14g0441191
- HanXRQChr06g0172881

MapMan bin: Coenzyme metabolism > iron-sulfur cluster assembly machinery > cytosolic CIA system > transfer phase > carrier protein (CIA2/AE7)
Identifier: 7.11.3.2.2
Parent bin: Coenzyme metabolism > iron-sulfur cluster assembly machinery > cytosolic CIA system > transfer phase
